Coenzyme metabolism > iron-sulfur cluster assembly machinery > cytosolic CIA system > assembly phase > electron donor complex
Olea europaea, MapMan bin assignment (PLAZA 5.0)

Identifier: 7.11.3.1.1
Parent bin: Coenzyme metabolism > iron-sulfur cluster assembly machinery > cytosolic CIA system > assembly phase
Child terms with annotated genes: Coenzyme metabolism > iron-sulfur cluster assembly machinery > cytosolic CIA system > assembly phase > electron donor complex > component DRE2 (2)

Coenzyme metabolism > iron-sulfur cluster assembly machinery > cytosolic CIA system > assembly phase > electron donor complex > component DRE2 (2):
- Oeu042207.1
- Oeu045722.3
